Biotin biosynthesis in Mucilaginibacter arboris

Class: Cofactor biosynthesis. Proteins placed by automatic annotation (unreviewed entries).

Sub-pathway: 7,8-diaminononanoate from 8-amino-7-oxononanoate (SAM route)
Step 1 of 1: adenosylmethionine--8-amino-7-oxononanoate transaminase (EC 2.6.1.62). Genes: bioA (GO621_12730, A0A7K1SYL6)
  (8S)-8-amino-7-oxononanoate + S-adenosyl-L-methionine = S-adenosyl-4-methylsulfanyl-2-oxobutanoate + (7R,8S)-7,8-diammoniononanoate [RHEA:16861]

Sub-pathway: biotin from 7,8-diaminononanoate
Step 1 of 2: dethiobiotin synthase (EC 6.3.3.3). Genes: bioD (GO621_12740, A0A7K1SYM2)
  (7R,8S)-7,8-diammoniononanoate + CO2 + ATP = (4R,5S)-dethiobiotin + ADP + phosphate + 3 H(+) [RHEA:15805]
  (7R,8S)-8-amino-7-(carboxyamino)nonanoate + ATP = (4R,5S)-dethiobiotin + ADP + phosphate + H(+) [RHEA:63684]
Step 2 of 2: biotin synthase (EC 2.8.1.6). Genes: bioB (GO621_17905, A0A7K1T1D9)
  (4R,5S)-dethiobiotin + (sulfur carrier)-SH + 2 reduced [2Fe-2S]-[ferredoxin] + 2 S-adenosyl-L-methionine = (sulfur carrier)-H + biotin + 2 5'-deoxyadenosine + 2 L-methionine + 2 oxidized [2Fe-2S]-[ferredoxin] [RHEA:22060]
